Nitrate reduction (assimilation) in Pseudooceanicola albus

Class: Nitrogen metabolism. Proteins placed by automatic annotation (unreviewed entries).

Other members. Genes: GR170_19625 (A0A6L7G7J1)
